Target: Plin1
Organism: Rattus norvegicus (translated from human by orthology)
Identifier: P43884
Protein name: Perilipin-1

Regulation collected from pathway and interaction resources:
- Phosphorylation at Ser81 by Prkaca [SIGNOR; PMID 11751901]; Prkaca [HPRD, KEA, PhosphoSite, Reactome, SIGNOR; PMID 11751901]
- Phosphorylation at Ser277 by Prkaca [SIGNOR; PMID 11751901]; Prkaca [SIGNOR; PMID 11751901]
- Phosphorylation at Ser492 by Prkaca [PhosphoSite]
- Phosphorylation at Ser517 by Prkaca [PhosphoSite]